Glutamine biosynthesis in Grimontia hollisae FDAARGOS 111

Genome GCF_001558255.2 (Gammaproteobacteria); 5 of 6 orthologous groups present.

- GlnA, Glutamine synthetase (COG0174; EC 6.3.1.2): AL542_RS10370 (WP_005500910.1, 469 aa)
  L-glutamate + NH4(+) + ATP = L-glutamine + ADP + phosphate + H(+)
- GltB1, Glutamate synthase domain 1 (COG0067; EC 1.4.1.13): AL542_RS12385 (WP_040528749.1, 1488 aa), AL542_RS12395 (WP_005503938.1, 1515 aa)
  2 L-glutamate + NADP(+) = L-glutamine + 2-oxoglutarate + NADPH + H(+)
- GltB2, Glutamate synthase domain 2 (COG0069; EC 1.4.1.13): AL542_RS12385 (WP_040528749.1, 1488 aa), AL542_RS12395 (WP_005503938.1, 1515 aa)
  2 L-glutamate + NADP(+) = L-glutamine + 2-oxoglutarate + NADPH + H(+)
- GltB3, Glutamate synthase domain 3 (COG0070; EC 1.4.1.13): AL542_RS12385 (WP_040528749.1, 1488 aa), AL542_RS12395 (WP_005503938.1, 1515 aa)
  2 L-glutamate + NADP(+) = L-glutamine + 2-oxoglutarate + NADPH + H(+)
- GltD, NADPH-dependent glutamate synthase small chain (COG0493; EC 1.4.1.13): AL542_RS12380 (WP_005503941.1, 471 aa), AL542_RS12390 (WP_005503939.1, 489 aa), AL542_RS14340 (WP_005503420.1, 669 aa)
  2 L-glutamate + NADP(+) = L-glutamine + 2-oxoglutarate + NADPH + H(+)
Not found in this genome: GdhA (COG0334)
